MapMan bin: Cell wall organisation > hemicellulose > heteromannan
Species: Carpinus fangiana
Database: MapMan bin assignment (PLAZA 5.0)
Identifier: 21.2.3
Parent bin: Cell wall organisation > hemicellulose
Child terms with annotated genes: Cell wall organisation > hemicellulose > heteromannan > biosynthesis (12); Cell wall organisation > hemicellulose > heteromannan > modification and degradation (7)

Cell wall organisation > hemicellulose > heteromannan > biosynthesis (12):
- Cfa005400
- Cfa004145
- Cfa012503
- Cfa011219
- Cfa010087
- Cfa004144
- Cfa016036
- Cfa002132
- Cfa005858
- Cfa015382
- Cfa014884
- Cfa016526

Cell wall organisation > hemicellulose > heteromannan > modification and degradation (7):
Cfa003826, Cfa013856, Cfa014620, Cfa004339, Cfa012836, Cfa017012, Cfa008062
